UDP-N-acetyl-alpha-D-glucosamine biosynthesis in Colletotrichum fructicola Nara gc5

Class: Nucleotide-sugar biosynthesis. Proteins placed by automatic annotation (unreviewed entries).

Sub-pathway: N-acetyl-alpha-D-glucosamine 1-phosphate from alpha-D-glucosamine 6-phosphate (route I)
Step 1 of 2: glucosamine-phosphate N-acetyltransferase (EC 2.3.1.4). Genes: GNA1 (CGGC5_v011251, A0A7J6IU11)
  D-glucosamine 6-phosphate + acetyl-CoA = N-acetyl-D-glucosamine 6-phosphate + CoA + H(+) [RHEA:10292]
Step 2 of 2: phosphoacetylglucosamine mutase (EC 5.4.2.3). Genes: AGM1 (CGGC5_v013732, L2GGY1)
  N-acetyl-alpha-D-glucosamine 1-phosphate = N-acetyl-D-glucosamine 6-phosphate [RHEA:23804]

Sub-pathway: alpha-D-glucosamine 6-phosphate from D-fructose 6-phosphate
Step 1 of 1: glutamine--fructose-6-phosphate transaminase (isomerizing) (EC 2.6.1.16). Genes: CGGC5_v000767 (L2FVS6)
  D-fructose 6-phosphate + L-glutamine = D-glucosamine 6-phosphate + L-glutamate [RHEA:13237]

Not placed at a step:
Other members. Genes: CGGC5_v009720 (A0A7J6IZH6)
